Organism: Novosphingobium guangzhouense. Proteins placed by automatic annotation (unreviewed entries).

Sub-pathway: 7,8-dihydroneopterin triphosphate from GTP
Step 1 of 1: GTP cyclohydrolase I (EC 3.5.4.16). Genes: folE (A8V01_17010, A0A2K2G2K8)
  GTP + H2O = 7,8-dihydroneopterin 3'-triphosphate + formate + H(+) [RHEA:17473]

Pathway: 7,8-dihydroneopterin triphosphate biosynthesis (cofactor biosynthesis) in Novosphingobium guangzhouense.
